Urea degradation in Planotetraspora silvatica

Class: Nitrogen metabolism. Proteins placed by automatic annotation (unreviewed entries).

Sub-pathway: CO(2) and NH(3) from urea (urease route)
Step 1 of 1: urease (EC 3.5.1.5). Genes: ureC (Psi02_05630, A0A8J3UEL9), ureB (Psi02_05620, A0A8J3UF62), ureA (Psi02_05610, A0A8J3XJE2)
  urea + 2 H2O + H(+) = hydrogencarbonate + 2 NH4(+) [RHEA:20557]
